Organism: Pongo abelii. Proteins placed by automatic annotation (unreviewed entries).

Sub-pathway: (S)-dihydroorotate from bicarbonate
Step 2 of 3: aspartate carbamoyltransferase (EC 2.1.3.2); carbamoyl-phosphate synthase (glutamine-hydrolyzing) (EC 6.3.5.5); dihydroorotase (EC 3.5.2.3); carbamoyl-phosphate synthase (ammonia) (EC 6.3.4.16); glutaminase (EC 3.5.1.2). Genes: CAD (H2P6P5)
  carbamoyl phosphate + L-aspartate = N-carbamoyl-L-aspartate + phosphate + H(+) [RHEA:20013]
  hydrogencarbonate + L-glutamine + 2 ATP + H2O = carbamoyl phosphate + L-glutamate + 2 ADP + phosphate + 2 H(+) [RHEA:18633]
  (S)-dihydroorotate + H2O = N-carbamoyl-L-aspartate + H(+) [RHEA:24296]
  hydrogencarbonate + NH4(+) + 2 ATP = carbamoyl phosphate + 2 ADP + phosphate + 2 H(+) [RHEA:18029]
  L-glutamine + H2O = L-glutamate + NH4(+) [RHEA:15889]

Sub-pathway: orotate from (S)-dihydroorotate (quinone route)
Step 1 of 1: dihydroorotate dehydrogenase (quinone) (EC 1.3.5.2). Genes: DHODH (A0A2J8VVR5)
  (S)-dihydroorotate + a quinone = orotate + a quinol [RHEA:30187]

Sub-pathway: UMP from orotate
Step 2 of 2: orotidine-5'-phosphate decarboxylase (EC 4.1.1.23); orotate phosphoribosyltransferase (EC 2.4.2.10). Genes: UMPS (H2P9I4)
  orotidine 5'-phosphate + H(+) = UMP + CO2 [RHEA:11596]
  orotidine 5'-phosphate + diphosphate = orotate + 5-phospho-alpha-D-ribose 1-diphosphate [RHEA:10380]

Pathway: UMP biosynthesis via de novo pathway (pyrimidine metabolism) in Pongo abelii.
